Teichoic acid biosynthesis - Microbacterium suwonense
KEGG pathway msuw00552
Organism: Microbacterium suwonense (Prokaryotes > Bacteria > Actinomycetota > Microbacterium)
Genes are placed on KEGG's reference pathway by orthology. The organism may not use every step.
Class: Metabolism > Glycan biosynthesis and metabolism

Teichoic acids (TAs) are a class of cell surface glycopolymers found in the cell wall of Gram-positive bacteria. They are anionic polymers consisting of glycerol phosphate (GroP) or ribitol phosphate (RboP) repeat units linked by phosphodiester bonds. There are two types of teichoic acids: wall teichoic acid (WTA), which is attached to peptidoglycan by a disaccharide linkage unit, and lipoteichoic acid (LTA), which is attached to the plasma membrane by the Glc-DAG anchor. The repat units of both WTA and LTA may further be modified by glycosyl residues and/or D-alanine esters, generating structural variations.

## Reactions
  di-trans,poly-cis-Undecaprenyl diphosphate => di-trans,poly-cis-Undecaprenyl phosphate. di-trans,poly-cis-Undecaprenyl diphosphate + H2O <=> di-trans,poly-cis-Undecaprenyl phosphate + Orthophosphate (R05627, EC 3.6.1.27). Catalysed by undecaprenyl-diphosphatase: uppP2 (GCM10025863_09520).
  UDP-N-acetyl-D-glucosamine + di-trans,poly-cis-Undecaprenyl phosphate => N-Acetyl-alpha-D-glucosaminyl-diphospho-ditrans,octacis-undecaprenol. UDP-N-acetyl-D-glucosamine + di-trans,poly-cis-Undecaprenyl phosphate <=> N-Acetyl-alpha-D-glucosaminyl-diphospho-ditrans,octacis-undecaprenol + UMP (R12859, EC 2.7.8.33). Catalysed by UDP-GlcNAc:undecaprenyl-phosphate/decaprenyl-phosphate GlcNAc-1-phosphate transferase: GCM10025863_12670.
  CDP-glycerol + 4-O-[(2R)-1-Glycerophospho]-N-acetyl-beta-D-mannosaminyl-(1->4)-N-acetyl-alpha-D-glucosaminyl-diphospho-ditrans,octacis-undecaprenol => PolyGroP-WTA. n CDP-glycerol + 4-O-[(2R)-1-Glycerophospho]-N-acetyl-beta-D-mannosaminyl-(1->4)-N-acetyl-alpha-D-glucosaminyl-diphospho-ditrans,octacis-undecaprenol <=> n CMP + PolyGroP-WTA (R12861, EC 2.7.8.12). Catalysed by CDP-glycerol glycerophosphotransferase: GCM10025863_14330.

## Other genes on the map
  GCM10025863_14250: hypothetical protein [K01005; EC 2.7.8.-]
